Organism: Hyphomonas johnsonii MHS-2. Proteins placed by automatic annotation (unreviewed entries).

Sub-pathway: dUMP from dCTP (dUTP route)
Step 2 of 2: dUTP diphosphatase (EC 3.6.1.23). Genes: dut (HJO_10219, A0A059FPJ7)
  dUTP + H2O = dUMP + diphosphate + H(+) [RHEA:10248]

Pathway: dUMP biosynthesis (pyrimidine metabolism) in Hyphomonas johnsonii MHS-2.
